A KEGG organism pathway
Organism: Kitasatospora cathayae (Prokaryotes > Bacteria > Actinomycetota > Kitasatospora)
Derived from the reference map by orthology, which does not show that the pathway is active here.
Only part of this genome's gene assignments is listed here.

[Reaction sequence 1]
1) Oxaloacetate + Acetyl-CoA <=> Citrate. Citrate + CoA <=> Acetyl-CoA + H2O + Oxaloacetate (R00351, EC 2.3.3.1). Catalysed by citrate synthase: O1G21_03600.
2) Citrate <=> Isocitrate. Citrate <=> cis-Aconitate + H2O (R01325, EC 4.2.1.3). Catalysed by aconitate hydratase A / 2-methylisocitrate dehydratase: acnA (O1G21_25520). Then: Isocitrate <=> cis-Aconitate + H2O (R01900, EC 4.2.1.3). Catalysed by aconitate hydratase A / 2-methylisocitrate dehydratase: acnA. Alternatively: Citrate <=> Isocitrate (R01324, EC 4.2.1.3). Catalysed by aconitate hydratase A / 2-methylisocitrate dehydratase: acnA.
3) Isocitrate => 2-Oxoglutarate. Isocitrate + NADP+ <=> Oxalosuccinate + NADPH + H+ (R01899, EC 1.1.1.42). Catalysed by isocitrate dehydrogenase: O1G21_06585. Then: Oxalosuccinate <=> 2-Oxoglutarate + CO2 (R00268, EC 1.1.1.42). Catalysed by isocitrate dehydrogenase: O1G21_06585. Alternatively: Isocitrate + NADP+ <=> 2-Oxoglutarate + CO2 + NADPH + H+ (R00267, EC 1.1.1.42). Catalysed by isocitrate dehydrogenase: O1G21_06585.

[Reaction sequence 2]
1) Pyruvate + Thiamin diphosphate => 2-(alpha-Hydroxyethyl)thiamine diphosphate. Pyruvate + Thiamin diphosphate <=> 2-(alpha-Hydroxyethyl)thiamine diphosphate + CO2 (R00014, EC 1.2.4.1). Catalysed by pyruvate dehydrogenase E1 component subunit alpha: pdhA (O1G21_01370); pyruvate dehydrogenase E1 component: aceE (O1G21_26370).
2) 2-(alpha-Hydroxyethyl)thiamine diphosphate + Enzyme N6-(lipoyl)lysine <=> [Dihydrolipoyllysine-residue acetyltransferase] S-acetyldihydrolipoyllysine + Thiamin diphosphate (R03270, EC 1.2.4.1). Catalysed by pyruvate dehydrogenase E1 component subunit alpha: pdhA; pyruvate dehydrogenase E1 component: aceE.
3) [Dihydrolipoyllysine-residue acetyltransferase] S-acetyldihydrolipoyllysine <=> Acetyl-CoA + Enzyme N6-(dihydrolipoyl)lysine. Acetyl-CoA + Enzyme N6-(dihydrolipoyl)lysine <=> CoA + [Dihydrolipoyllysine-residue acetyltransferase] S-acetyldihydrolipoyllysine (R02569, EC 2.3.1.12). Catalysed by pyruvate dehydrogenase E2 component (dihydrolipoyllysine-residue acetyltransferase): sucB (O1G21_27440).
Alternative to steps 1-3: Pyruvate => Acetyl-CoA. Pyruvate + CoA + NAD+ <=> Acetyl-CoA + CO2 + NADH + H+ (R00209, EC 1.2.1.104). Catalysed by pyruvate dehydrogenase E1 component subunit alpha: pdhA; pyruvate dehydrogenase E1 component: aceE; dihydrolipoyl dehydrogenase: lpdA (O1G21_27445), lpdA (O1G21_35995); pyruvate dehydrogenase E2 component (dihydrolipoyllysine-residue acetyltransferase): sucB.
4) Enzyme N6-(dihydrolipoyl)lysine <=> Enzyme N6-(lipoyl)lysine. Enzyme N6-(dihydrolipoyl)lysine + NAD+ <=> Enzyme N6-(lipoyl)lysine + NADH + H+ (R07618, EC 1.8.1.4). Catalysed by dihydrolipoyl dehydrogenase: lpdA.

[Reaction sequence 3 (genes listed for only part of it)]
1) Acetyl-CoA + Oxaloacetate <=> Citrate. Reaction R00351 (O1G21_03600), as in step 1 of reaction sequence 1.
2) Citrate <=> Isocitrate. Reaction R01325 (acnA), as in step 2 of reaction sequence 1. Then: Reaction R01900 (acnA), as in step 2 of reaction sequence 1. Alternatively: Reaction R01324 (acnA), as in step 2 of reaction sequence 1.
3) Isocitrate => 2-Oxoglutarate. Reaction R01899 (O1G21_06585), as in step 3 of reaction sequence 1. Then: Reaction R00268 (O1G21_06585), as in step 3 of reaction sequence 1. Alternatively: Reaction R00267 (O1G21_06585), as in step 3 of reaction sequence 1.
4) 2-Oxoglutarate + Enzyme N6-(lipoyl)lysine => [Dihydrolipoyllysine-residue succinyltransferase] S-succinyldihydrolipoyllysine. Reaction R00621 then R03316 or R01700.
5) [Dihydrolipoyllysine-residue succinyltransferase] S-succinyldihydrolipoyllysine <=> Succinyl-CoA + Enzyme N6-(dihydrolipoyl)lysine. Reaction R02570.
6) Enzyme N6-(dihydrolipoyl)lysine <=> Enzyme N6-(lipoyl)lysine. Reaction R07618 (lpdA), as in step 4 of reaction sequence 2.
7) Succinyl-CoA <=> Succinate. ATP + Succinate + CoA <=> ADP + Orthophosphate + Succinyl-CoA (R00405, EC 6.2.1.5). Catalysed by succinyl-CoA synthetase alpha subunit: sucD (O1G21_23245); succinyl-CoA synthetase beta subunit: sucC (O1G21_23240).
8) Succinate <=> Fumarate. Quinone + Succinate <=> Hydroquinone + Fumarate (R02164, EC 1.3.5.1). Catalysed by succinate dehydrogenase flavoprotein subunit: O1G21_35195; succinate dehydrogenase membrane anchor subunit: sdhD (O1G21_23350).
9) Fumarate <=> (S)-Malate. Reaction R01082.
10) (S)-Malate => Oxaloacetate. Reaction R00342 or R00361.

[Further reactions]
Oxaloacetate => Phosphoenolpyruvate. GTP + Oxaloacetate <=> GDP + Phosphoenolpyruvate + CO2 (R00431, EC 4.1.1.32). Catalysed by phosphoenolpyruvate carboxykinase (GTP): O1G21_16250.
Oxaloacetate => Phosphoenolpyruvate. ITP + Oxaloacetate <=> IDP + Phosphoenolpyruvate + CO2 (R00726, EC 4.1.1.32). Catalysed by phosphoenolpyruvate carboxykinase (GTP): O1G21_16250.

The pathway described above: Citrate cycle (TCA cycle) - Kitasatospora cathayae
KEGG pathway kch00020
Class: Metabolism > Carbohydrate metabolism

[Modules complete in this genome]
Citrate cycle, first carbon oxidation, oxaloacetate => 2-oxoglutarate (M00010)
Citrate cycle, second carbon oxidation, 2-oxoglutarate => oxaloacetate (M00011)
Gluconeogenesis, oxaloacetate => fructose-6P (M00003)
Pyruvate oxidation, pyruvate => acetyl-CoA (M00307)
